16bestgem Fragilariopsis cylindrus: palmitate biosynthesis II (type II fatty acid synthase)
Organism: Fragilariopsis cylindrus
31 reactions and 42 genes.

1. acetoacetyl-[acyl-carrier protein] reductase (RXN-9514)
   an acetoacetyl-[acp] + NADPH + H+ => a (3R)-3-hydroxybutanoyl-[acp] + NADP+  (cytosol)
   Genes: (FRACYDRAFT_223820) or (FRACYDRAFT_208648) or (FRACYDRAFT_200536 and FRACYDRAFT_209709 and FRACYDRAFT_156363) or (FRACYDRAFT_243934) or (FRACYDRAFT_274358 and FRACYDRAFT_232706 and FRACYDRAFT_188091) or (FRACYDRAFT_242202 and FRACYDRAFT_141982) or (FRACYDRAFT_274358) or (FRACYDRAFT_232706) or (FRACYDRAFT_197230) or (FRACYDRAFT_188091) or (FRACYDRAFT_208887)

2. (3R)-3-hydroxybutanoyl-[acyl-carrier-protein] hydratase (4.2.1.58-RXN)
   a (3R)-3-hydroxybutanoyl-[acp] => H2O + a (2E)-but-2-enoyl-[acp]  (cytosol)
   Genes: FRACYDRAFT_232938

3. crotonyl-[acp] reductase (RXN-9657)
   a (2E)-but-2-enoyl-[acp] + NADH + H+ => a butanoyl-[acp] + NAD+  (cytosol)
   Genes: (FRACYDRAFT_186602) or (FRACYDRAFT_173527) or (FRACYDRAFT_267984 and FRACYDRAFT_248431) or (FRACYDRAFT_180818) or (FRACYDRAFT_271586)

4. 3-oxo-hexanoyl-[acyl-carrier protein] synthase (RXN-9516)
   a butanoyl-[acp] + a malonyl-[acp] + H+ => a 3-oxohexanoyl-[acp] + CO2 + a soluble [acyl-carrier protein]  (cytosol)
   Genes: (FRACYDRAFT_228745) or (FRACYDRAFT_271240) or (FRACYDRAFT_271240 and FRACYDRAFT_228745) or (FRACYDRAFT_262994) or (FRACYDRAFT_291592) or (FRACYDRAFT_185617) or (FRACYDRAFT_171253) or (FRACYDRAFT_260660)

5. 3-hydroxyhexanoyl-[acyl-carrier protein] reductase (RXN-9518)
   a 3-oxohexanoyl-[acp] + NADPH + H+ => a (3R)-3-hydroxyhexanoyl-[acp] + NADP+  (cytosol)
   Genes: (FRACYDRAFT_188091) or (FRACYDRAFT_208648) or (FRACYDRAFT_223820) or (FRACYDRAFT_200536 and FRACYDRAFT_209709 and FRACYDRAFT_156363) or (FRACYDRAFT_243934) or (FRACYDRAFT_274358 and FRACYDRAFT_232706 and FRACYDRAFT_188091) or (FRACYDRAFT_242202 and FRACYDRAFT_141982) or (FRACYDRAFT_274358) or (FRACYDRAFT_232706) or (FRACYDRAFT_197230) or (FRACYDRAFT_208887)

6. (3R)-3-Hydroxybutanoyl-[acyl-carrier-protein] hydro-lyase (RXN-9520)
   a (3R)-3-hydroxyhexanoyl-[acp] => a (2E)-hex-2-enoyl-[acp] + H2O  (cytosol)
   Genes: FRACYDRAFT_232938

7. trans hex-2-enoyl-[acp]-reductase (RXN-9658)
   a (2E)-hex-2-enoyl-[acp] + NADH + H+ => a hexanoyl-[acp] + NAD+  (cytosol)
   Genes: (FRACYDRAFT_186602) or (FRACYDRAFT_173527) or (FRACYDRAFT_267984 and FRACYDRAFT_248431) or (FRACYDRAFT_180818) or (FRACYDRAFT_271586)

8. 3-oxo-octanoyl-[acyl-carrier protein] synthase (RXN-9523)
   a hexanoyl-[acp] + a malonyl-[acp] + H+ => a 3-oxooctanoyl-[acp] + CO2 + a soluble [acyl-carrier protein]  (cytosol)
   Genes: (FRACYDRAFT_228745) or (FRACYDRAFT_271240) or (FRACYDRAFT_271240 and FRACYDRAFT_228745) or (FRACYDRAFT_262994) or (FRACYDRAFT_291592) or (FRACYDRAFT_185617) or (FRACYDRAFT_171253) or (FRACYDRAFT_260660)

9. 3-oxo-octanoyl-[acyl-carrier protein] reductase (RXN-9524)
   a 3-oxooctanoyl-[acp] + NADPH + H+ => a (3R)-3-hydroxyoctanoyl-[acp] + NADP+  (cytosol)
   Genes: (FRACYDRAFT_223820) or (FRACYDRAFT_208648) or (FRACYDRAFT_200536 and FRACYDRAFT_209709 and FRACYDRAFT_156363) or (FRACYDRAFT_243934) or (FRACYDRAFT_274358 and FRACYDRAFT_232706 and FRACYDRAFT_188091) or (FRACYDRAFT_242202 and FRACYDRAFT_141982) or (FRACYDRAFT_274358) or (FRACYDRAFT_232706) or (FRACYDRAFT_197230) or (FRACYDRAFT_188091) or (FRACYDRAFT_208887)

10. (3R)-3-hydroxyoctanoyl-[acyl-carrier protein] hydro-lyase (oct-2-enoyl-[acyl-carrier protein]-forming) (4.2.1.59-RXN)
   a (3R)-3-hydroxyoctanoyl-[acp] => a (2E)-oct-2-enoyl-[acp] + H2O  (cytosol)
   Genes: FRACYDRAFT_232938

11. trans oct-2-enoyl-[acp] reductase (RXN-9659)
   a (2E)-oct-2-enoyl-[acp] + NADH + H+ => an octanoyl-[acp] + NAD+  (cytosol)
   Genes: (FRACYDRAFT_186602) or (FRACYDRAFT_173527) or (FRACYDRAFT_267984 and FRACYDRAFT_248431) or (FRACYDRAFT_180818) or (FRACYDRAFT_271586)

12. 3-oxo-decanoyl-[acyl-carrier protein] synthase (RXN-9527)
   an octanoyl-[acp] + a malonyl-[acp] + H+ => a 3-oxodecanoyl-[acp] + CO2 + a soluble [acyl-carrier protein]  (cytosol)
   Genes: (FRACYDRAFT_228745) or (FRACYDRAFT_171253) or (FRACYDRAFT_271240) or (FRACYDRAFT_260660)

13. 3-oxo-decanoyl-[acyl-carrier protein] reductase (RXN-9528)
   a 3-oxodecanoyl-[acp] + NADPH + H+ => a (3R)-3-hydroxydecanoyl-[acp] + NADP+  (cytosol)
   Genes: (FRACYDRAFT_208648) or (FRACYDRAFT_200536 and FRACYDRAFT_209709 and FRACYDRAFT_156363) or (FRACYDRAFT_188091) or (FRACYDRAFT_223820) or (FRACYDRAFT_243934) or (FRACYDRAFT_274358 and FRACYDRAFT_232706 and FRACYDRAFT_188091) or (FRACYDRAFT_242202 and FRACYDRAFT_141982) or (FRACYDRAFT_274358) or (FRACYDRAFT_232706) or (FRACYDRAFT_197230)

14. (3R)-3-hydroxydecanoyl-[acyl-carrier protein] hydro-lyase (RXN-9655)
   a (3R)-3-hydroxydecanoyl-[acp] => a (2E)-dec-2-enoyl-[acp] + H2O  (cytosol)
   Genes: FRACYDRAFT_232938

15. trans-Δ2-decenoyl-[acp]-reductase (RXN-9660)
   a (2E)-dec-2-enoyl-[acp] + NADH + H+ => a decanoyl-[acp] + NAD+  (cytosol)
   Genes: (FRACYDRAFT_186602) or (FRACYDRAFT_173527) or (FRACYDRAFT_267984 and FRACYDRAFT_248431) or (FRACYDRAFT_180818) or (FRACYDRAFT_271586)

16. 3-oxo-dodecanoyl-[acyl-carrier protein] synthase (RXN-9531)
   a decanoyl-[acp] + a malonyl-[acp] + H+ => a 3-oxododecanoyl-[acp] + CO2 + a soluble [acyl-carrier protein]  (cytosol)
   Genes: (FRACYDRAFT_228745) or (FRACYDRAFT_271240) or (FRACYDRAFT_171253) or (FRACYDRAFT_260660)

17. 3-oxo-dodecanoyl-[acyl-carrier protein] reductase (RXN-9532)
   a 3-oxododecanoyl-[acp] + NADPH + H+ => a (3R)-3-hydroxydodecanoyl-[acp] + NADP+  (cytosol)
   Genes: (FRACYDRAFT_188091) or (FRACYDRAFT_208648) or (FRACYDRAFT_223820) or (FRACYDRAFT_200536 and FRACYDRAFT_209709 and FRACYDRAFT_156363) or (FRACYDRAFT_243934) or (FRACYDRAFT_274358 and FRACYDRAFT_232706 and FRACYDRAFT_188091) or (FRACYDRAFT_242202 and FRACYDRAFT_141982) or (FRACYDRAFT_274358) or (FRACYDRAFT_232706) or (FRACYDRAFT_197230)

18. (3R)-3-Hydroxybutanoyl-[acyl-carrier-protein] hydro-lyase (RXN-9533)
   a (3R)-3-hydroxydodecanoyl-[acp] => a (2E)-dodec-2-enoyl-[acp] + H2O  (cytosol)
   Genes: FRACYDRAFT_232938

19. trans dodec-2-enoyl-[acp] reductase (RXN-9661)
   a (2E)-dodec-2-enoyl-[acp] + NADH + H+ => a dodecanoyl-[acp] + NAD+  (cytosol)
   Genes: (FRACYDRAFT_186602) or (FRACYDRAFT_173527) or (FRACYDRAFT_267984 and FRACYDRAFT_248431) or (FRACYDRAFT_180818) or (FRACYDRAFT_271586)

20. Dodecanoyl-[acyl-carrier-protein] hydrolase (3.1.2.21-RXN)
   a dodecanoyl-[acp] + H2O => a soluble [acyl-carrier protein] + laurate + H+  (cytosol)
   Genes: FRACYDRAFT_235828

21. fatty-acid--CoA ligase (dodecanoate), peroxisomal (RXN-16393)
   laurate + CoA + ATP => lauroyl-CoA + diphosphate + AMP  (cytosol)
   Genes: (FRACYDRAFT_208444) or (FRACYDRAFT_229452 and FRACYDRAFT_215629 and FRACYDRAFT_250536) or (FRACYDRAFT_235752) or (FRACYDRAFT_206834) or (FRACYDRAFT_151285) or (FRACYDRAFT_192057) or (FRACYDRAFT_232637) or (FRACYDRAFT_186644 and FRACYDRAFT_173378) or (FRACYDRAFT_259065) or (FRACYDRAFT_269974) or (FRACYDRAFT_226782)

22. dodecanoyl-[acyl-carrier-protein]:malonyl-[acyl-carrier-protein] (RXN-9535)
   a dodecanoyl-[acp] + a malonyl-[acp] + H+ => a 3-oxotetradecanoyl-[acp] + CO2 + a soluble [acyl-carrier protein]  (cytosol)
   Genes: (FRACYDRAFT_228745) or (FRACYDRAFT_271240) or (FRACYDRAFT_171253) or (FRACYDRAFT_260660)

23. 3-oxo-meristoyl-[acyl-carrier protein] reductase (RXN-9536)
   a 3-oxotetradecanoyl-[acp] + NADPH + H+ => a (3R)-3-hydroxytetradecanoyl-[acp] + NADP+  (cytosol)
   Genes: (FRACYDRAFT_208648) or (FRACYDRAFT_274358 and FRACYDRAFT_232706 and FRACYDRAFT_188091) or (FRACYDRAFT_243934) or (FRACYDRAFT_242202 and FRACYDRAFT_141982) or (FRACYDRAFT_200536 and FRACYDRAFT_209709 and FRACYDRAFT_156363) or (FRACYDRAFT_274358) or (FRACYDRAFT_232706) or (FRACYDRAFT_197230) or (FRACYDRAFT_223820) or (FRACYDRAFT_188091)

24. (3R)-3-Hydroxypalmitoyl-[acyl-carrier-protein] hydro-lyase (RXN-9537)
   a (3R)-3-hydroxytetradecanoyl-[acp] => a (2E)-tetradec-2-enoyl-[acp] + H2O  (cytosol)
   Genes: FRACYDRAFT_232938

25. trans tetradec-2-enoyl-[acp] reductase (RXN-9662)
   a (2E)-tetradec-2-enoyl-[acp] + NADH + H+ => a myristoyl-[acp] + NAD+  (cytosol)
   Genes: (FRACYDRAFT_186602) or (FRACYDRAFT_173527) or (FRACYDRAFT_267984 and FRACYDRAFT_248431) or (FRACYDRAFT_180818) or (FRACYDRAFT_271586)

26. 3-oxo-palmitoyl-[acyl-carrier protein] synthase (RXN-9539)
   a myristoyl-[acp] + a malonyl-[acp] + H+ => a 3-oxohexadecanoyl-[acp] + CO2 + a soluble [acyl-carrier protein]  (cytosol)
   Genes: (FRACYDRAFT_228745) or (FRACYDRAFT_271240) or (FRACYDRAFT_171253) or (FRACYDRAFT_260660)

27. 3-oxo-palmitoyl-[acyl-carrier protein] reductase (RXN-9540)
   a 3-oxohexadecanoyl-[acp] + NADPH + H+ => a (3R)-3-hydroxyhexadecanoyl-[acp] + NADP+  (cytosol)
   Genes: (FRACYDRAFT_208648) or (FRACYDRAFT_200536 and FRACYDRAFT_209709 and FRACYDRAFT_156363) or (FRACYDRAFT_243934) or (FRACYDRAFT_223820) or (FRACYDRAFT_188091)

28. (3R)-3-hydroxypalmitoyl-[acyl-carrier protein] hydro-lyase (hexadec-2-enoyl-[acyl-carrier protein]-forming) (4.2.1.61-RXN)
   a (3R)-3-hydroxyhexadecanoyl-[acp] => H2O + a (2E)-hexadec-2-enoyl-[acp]  (cytosol)
   Genes: FRACYDRAFT_232938

29. trans hexadecenoyl-[acp] reductase (RXN-9663)
   a (2E)-hexadec-2-enoyl-[acp] + NADH + H+ => a palmitoyl-[acp] + NAD+  (cytosol)
   Genes: (FRACYDRAFT_186602) or (FRACYDRAFT_173527) or (FRACYDRAFT_267984 and FRACYDRAFT_248431) or (FRACYDRAFT_180818) or (FRACYDRAFT_271586)

30. fatty-acyl-ACP hydrolase (RXN-9549)
   a palmitoyl-[acp] + H2O => palmitate + a soluble [acyl-carrier protein] + H+  (cytosol)
   Genes: FRACYDRAFT_235828

31. Palmitate:CoA ligase (AMP-forming) (RXN-9623)
   palmitate + CoA + ATP => palmitoyl-CoA + diphosphate + AMP  (cytosol)
   Genes: (FRACYDRAFT_208444) or (FRACYDRAFT_229452 and FRACYDRAFT_215629 and FRACYDRAFT_250536) or (FRACYDRAFT_235752) or (FRACYDRAFT_206834) or (FRACYDRAFT_151285) or (FRACYDRAFT_192057) or (FRACYDRAFT_226782) or (FRACYDRAFT_186644 and FRACYDRAFT_173378) or (FRACYDRAFT_259065) or (FRACYDRAFT_269974) or (FRACYDRAFT_232637)